72557.38 (emmamglass/ProbioticsAndWomensHealth): Cysteine and methionine metabolism
Organism: Achromobacter ruhlandii
36 reactions and 53 genes.
The model file names no subsystems; reactions are grouped by the subsystem or pathway that their identifiers have in BiGG, VMH, KEGG or MetaCyc, so a group may be only a fragment of its pathway.
The model names genes by KEGG entries, such as thef:E1B22_09150. These are probably homologs, not this organism's own genes.

- methylthioribose-1-phosphate + Adenine -> Phosphate + 5-Methylthioadenosine in the cytosol. S-Methyl-5'-Thioadenosine:Phosphate S-Methyl-5-Thio-Alpha-D-Ribosyl-Transferase (EC 2.4.2.28), encoded by thef:E1B22_09150 or tmr:Tmar_1098.
- Putrescine + S-Adenosylmethioninamine <-> Spermidine + H+ + 5-Methylthioadenosine in the cytosol. Putrescine Aminopropyltransferase (EC 2.5.1.16), encoded by pdr:H681_12175 or cti:RALTA_A2142 or adt:APT56_21265 or adt:APT56_01530.
- Spermine + H+ + 5-Methylthioadenosine <-> Spermidine + S-Adenosylmethioninamine in the cytosol. S-Adenosylmethioninamine:Spermidine 3-Aminopropyltransferase (EC 2.5.1.16, 2.5.1.22), encoded by pdr:H681_12175 or cti:RALTA_A2142 or adt:APT56_21265 or adt:APT56_01530.
- D-Cysteine + H2O -> Pyruvate + H2S + NH3 + H+ in the cytosol. D-Cysteine Desulfhydrase (EC 4.4.1.15), encoded by rto:RTO_27220.
- L-Cystine + H2O <-> Thiocysteine + NH3 + Pyruvate in the cytosol. L-Cystine L-Cysteine-Lyase (Deaminating) (EC 4.4.1.1, 4.4.1.8), encoded by pci:PCH70_24310 or fno:Fnod_0217 or axo:NH44784_047921 or adt:APT56_00880 or adt:APT56_00120.
- Sulfite + Mercaptopyruvate <-> Pyruvate + H2S2O3 in the cytosol. 3-Mercaptopyruvate:cyanide sulfurtransferase (EC 2.8.1.2), encoded by frx:F7310_00590 or aro:B0909_07320 or axo:NH44784_002801.
- H2O + L-Cysteate <-> NH3 + Pyruvate + Sulfite in the cytosol. L-cysteate bisulfite-lyase (deaminating) (EC 4.4.1.25), encoded by adt:APT56_16345.
- (2R)-3-Sulfolactate <-> Pyruvate + Sulfite in the cytosol. 3-Sulfolactate Bisulfite-Lyase (EC 4.4.1.24), encoded by axo:NH44784_017121 or adt:APT56_02505.
- H2S2O3 + O-Acetyl-L-serine <-> S-sulfocysteine + Acetate + H+ in the cytosol. O3-Acetyl-L-serine acetate-lyase (adding hydrogen sulfide) (EC 2.5.1.47, 2.5.1.48), encoded by adt:APT56_07605.
- O-Acetyl-L-homoserine + H2S -> Homocysteine + Acetate in the cytosol. O-Acetyl-L-Homoserine:Hydrogen Sulfide S-(3-Amino-3-Carboxypropyl)Transferase (EC 2.5.1.49, 4.2.99.10), encoded by adt:APT56_08760 or adt:APT56_12980.
- H2O + S-Adenosyl-homocysteine <-> Homocysteine + Adenosine in the cytosol. ADENOSYLHOMOCYSTEINASE-RXN (EC 3.3.1.1), encoded by adt:APT56_27080.
- 5-Methyltetrahydropteroyltri-L-glutamate + Homocysteine -> Tetrahydropteroyltri-L-glutamate + L-Methionine in the cytosol. 5-Methyltetrahydropteroyltriglutamate---Homocysteine S-Methyltransferase (EC 2.1.1.14), encoded by adt:APT56_08250 or adt:APT56_01505.
- L-Methionine + H2O -> 2-Oxobutyrate + MTTL + NH3 in the cytosol. L-Methionine methanethiol-lyase (deaminating) (EC 4.4.1.11), encoded by adt:APT56_16425 or adt:APT56_18865.
- 5-Methyltetrahydrofolate + Homocysteine <-> L-Methionine + Tetrahydrofolate in the cytosol. 5-Methyltetrahydrofolate:L-homocysteine S-methyltransferase (EC 2.1.1.13), encoded by adt:APT56_02695 or daa:AKL17_2636.
- L-Glutamate + 4-methylthio 2-oxobutyrate <-> 2-Oxoglutarate + L-Methionine in the cytosol. 2-keto-4-methylthiobutyrate transamination (EC 2.6.1.5, 2.6.1.57), encoded by adt:APT56_17710.
- L-Cysteate + 2-Oxoglutarate <-> 3-Sulfopyruvate + L-Glutamate in the cytosol. L-Cysteate:2-oxoglutarate aminotransferase (EC 2.6.1.1), encoded by halm:FCF25_00715 or adt:APT56_13490 or adt:APT56_03205 or axo:NH44784_050391.
- 3-Sulfinoalanine + 2-Oxoglutarate <-> 3-Sulfinopyruvate + L-Glutamate in the cytosol. 3-Sulfino-L-Alanine:2-Oxoglutarate Aminotransferase (EC 2.6.1.1), encoded by halm:FCF25_00715 or adt:APT56_13490 or adt:APT56_03205 or axo:NH44784_050391.
- Mercaptopyruvate + L-Glutamate <-> L-Cysteine + 2-Oxoglutarate in the cytosol. CGT (EC 2.6.1.1, 2.6.1.3), encoded by halm:FCF25_00715 or adt:APT56_13490 or adt:APT56_03205 or axo:NH44784_050391.
- H2O + L-Cysteine -> NH3 + Pyruvate + H+ + H2S in the cytosol. L-Cysteine Hydrogen-Sulfide-Lyase (Deaminating; Pyruvate-Forming) (EC 4.1.99.1, 4.4.1.1, 4.4.1.28), encoded by pci:PCH70_24310 or fno:Fnod_0217 or axo:NH44784_047921 or adt:APT56_00880 or adt:APT56_00120.
- H2S + O-Acetyl-L-serine -> Acetate + L-Cysteine in the cytosol. Cysteine Synthase (EC 2.5.1.47, 2.5.1.65), encoded by pfla:Pflav_073950 or adt:APT56_00260 or salo:EF888_15515.
- O2 + L-Cysteine <-> H+ + 3-Sulfinoalanine in the cytosol. Cysteine Dioxygenase (EC 1.13.11.20), encoded by msd:MYSTI_00948.
- 3-Sulfinoalanine + H+ <-> Sulfur dioxide + L-Alanine in the cytosol. 3-Sulfino-L-alanine 4-carboxy-lyase (EC 4.1.1.12), encoded by adt:APT56_07650.
- (S)-3-Sulfolactate + NAD <-> NADH + H+ + 3-Sulfopyruvate in the cytosol. (R)-2-Hydroxyacid:NAD+ oxidoreductase (EC 1.1.1.272, 1.1.1.310), encoded by axn:AX27061_0477.
- (2R)-3-Sulfolactate + NADP <-> NADPH + H+ + 3-Sulfopyruvate in the cytosol. (R)-2-hydroxyacid:NADP+ oxidoreductase (EC 1.1.1.272, 1.1.1.338), encoded by adt:APT56_02485.
- NAD + (2R)-3-Sulfolactate <-> NADH + H+ + 3-Sulfopyruvate in the cytosol. (R)-2-hydroxyacid:NAD+ oxidoreductase (EC 1.1.1.272, 1.1.1.337), encoded by adt:APT56_07150.
- H2O + ATP + L-Methionine -> Phosphate + PPi + S-Adenosyl-L-methionine + H+ in the cytosol. Methionine Adenosyltransferase (EC 2.5.1.6), encoded by adt:APT56_27165.
- S-Adenosyl-L-methionine + H+ -> S-Adenosylmethioninamine + CO2 in the cytosol. Adenosylmethionine Decarboxylase (EC 4.1.1.50), encoded by adt:APT56_21245.
- DNA cytosine + S-Adenosyl-L-methionine <-> DNA 5-methylcytosine + S-Adenosyl-homocysteine + H+ in the cytosol. DNA (cytosine-5-)-methyltransferase (EC 2.1.1.37), encoded by sgq:SGLAD_v1c04160 or dsw:QR90_05065.
- H2O + L-Methionine + trdox <-> L-Methionine S-oxide + trdrd in the cytosol. L-methionine:oxidized-thioredoxin S-oxidoreductase (EC 1.8.4.13, 1.8.4.14), encoded by adt:APT56_27480.
- (2R)-2-azaniumyl-4-{[(2R)-2-azaniumyl-2-carboxylatoethyl]sulfanyl}butanoate + H2O -> NH3 + Pyruvate + Homocysteine in the cytosol. Beta-cystathionase (EC 4.4.1.8), encoded by pci:PCH70_24310 or fno:Fnod_0217 or axo:NH44784_047921 or adt:APT56_00880 or adt:APT56_00120.
- L-Serine <-> Dehydroalanine + H2O in the cytosol. L-Serine hydro-lyase (deaminating) (EC 4.3.1.17), encoded by axo:NH44784_002831.
- Acetyl-CoA + L-Serine <-> CoA + O-Acetyl-L-serine in the cytosol. Serine Acetyltransferase (EC 2.3.1.30), encoded by jaz:YQ44_19750 or adt:APT56_19890.
- 3-Mercaptolactate + NAD <-> NADH + H+ + Mercaptopyruvate in the cytosol. 3-Mercaptolactate:NAD+ oxidoreductase (EC 1.1.1.27), encoded by adt:APT56_26755.
- 1,2-dihydroxy-3-keto-5-methylthiopentene + O2 -> Formate + 2 H+ + 4-methylthio 2-oxobutyrate in the cytosol. 1,2-Dihydroxy-5-(Methylthio)Pent-1-En-3-One:Oxygen Oxidoreductase (EC 1.13.11.54), encoded by axn:AX27061_5653.
- Succinyl-CoA + L-Homoserine -> O-Succinyl-L-homoserine + CoA in the cytosol. Homoserine O-Succinyltransferase (EC 2.3.1.46), encoded by adt:APT56_02515 or tas:TASI_1417.
- Acetyl-CoA + L-Homoserine -> CoA + O-Acetyl-L-homoserine in the cytosol. Acetyl-CoA:L-homoserine O-acetyltransferase (EC 2.3.1.31), encoded by adt:APT56_02515 or tas:TASI_1417.